Betaine biosynthesis via choline pathway in Rhizobium giardinii

Class: Amine and polyamine biosynthesis. Proteins placed by automatic annotation (unreviewed entries).

Sub-pathway: betaine from betaine aldehyde
Step 1 of 1: betaine-aldehyde dehydrogenase (EC 1.2.1.8). Genes: betB (GGD55_003971, A0A7W8UFK8)
  betaine aldehyde + NAD(+) + H2O = glycine betaine + NADH + 2 H(+) [RHEA:15305]
Step 1 of 1: betaine-aldehyde dehydrogenase (EC 1.2.1.8); choline dehydrogenase (EC 1.1.99.1). Genes: betA (GGD55_003970, A0A7W8UD78)
  betaine aldehyde + NAD(+) + H2O = glycine betaine + NADH + 2 H(+) [RHEA:15305]
  choline + A = betaine aldehyde + AH2 [RHEA:17433]

Not placed at a step:
Other members. Genes: betI (GGD55_003973, A0A7W8XA28)
